MapMan bin: Multi-process regulation > circadian clock system > evening element regulation > Evening Complex (EC) > component LUX
Species: Amborella trichopoda
Database: MapMan bin assignment (PLAZA 5.0)
Identifier: 27.1.6.3.1
Parent bin: Multi-process regulation > circadian clock system > evening element regulation > Evening Complex (EC)

Genes assigned to this bin (1):
- ATR0559G174
